Organism: Homo sapiens
Evidence: text mining, prediction, high-throughput screens or automatic expansion of pathway diagrams; not curated as such by hand

Text-mined or predicted regulation:
- Transcription factors without a cited paper, each regulates transcription of [this gene product]: BCL11A [ARACNe-GTEx, ReMap, DoRothEA confidence C]; CEBPA, CTCF, EGR1, ESR1, ETS1, FOS, FOXA1, HNF4A, SOX2, STAT1, TFAP2C, VDR [PAZAR, DoRothEA confidence D]; CTCFL, FOXK2, GFI1B, HSF1, NR2F1, PKNOX1, PRDM14, SETDB1, TP63, ZBTB7A, ZNF143, ZNF24 [ReMap, DoRothEA confidence D]; ZNF263 [PAZAR, ReMap, DoRothEA confidence B]

Target: OBSCN
Identifier: Q5VST9
Protein name: Obscurin